Organism: Ketogulonicigenium vulgare Y25, genome GCF_000164885.1 (Alphaproteobacteria); 9 of 9 orthologous groups of one pathway present.

- LpxA, Acyl-[acyl carrier protein]--UDP-N-acetylglucosamine O-acyltransferase (COG1043; EC 2.3.1.129): EIO_RS07630 (WP_013384338.1, 261 aa)
  a (3R)-hydroxyacyl-[ACP] + UDP-N-acetyl-alpha-D-glucosamine = a UDP-3-O-[(3R)-3-hydroxyacyl]-N-acetyl-alpha-D-glucosamine + holo-[ACP]
- LpxC, UDP-3-O-acyl-N-acetylglucosamine deacetylase (COG0774; EC 3.5.1.108): EIO_RS01875 (WP_044007993.1, 306 aa)
  a UDP-3-O-[(3R)-3-hydroxyacyl]-N-acetyl-alpha-D-glucosamine + H2O = a UDP-3-O-[(3R)-3-hydroxyacyl]-alpha-D-glucosamine + acetate
- LpxD, UDP-3-O-[3-hydroxymyristoyl] glucosamine N-acyltransferase (COG1044; EC 2.3.1.191): EIO_RS05245 (WP_013383873.1, 357 aa)
  a UDP-3-O-[(3R)-3-hydroxyacyl]-alpha-D-glucosamine + a (3R)-hydroxyacyl-[ACP] = a UDP-2-N,3-O-bis[(3R)-3-hydroxyacyl]-alpha-D-glucosamine + holo-[ACP] + H(+)
- LpxB, Lipid A disaccharide synthetase (COG0763; EC 2.4.1.182): EIO_RS07620 (WP_013384336.1, 372 aa)
  a lipid X + a UDP-2-N,3-O-bis[(3R)-3-hydroxyacyl]-alpha-D-glucosamine = a lipid A disaccharide + UDP + H(+)
- LpxK, Tetraacyldisaccharide-1-P 4'-kinase (Lipid A 4'-kinase) (COG1663; EC 2.7.1.130): EIO_RS13860 (WP_013385526.1, 322 aa)
  a lipid A disaccharide + ATP = a lipid IVA + ADP + H(+)
- KdsA, 3-deoxy-D-manno-octulosonic acid (KDO) 8-phosphate synthase (COG2877; EC 2.5.1.55): EIO_RS00535 (WP_013382951.1, 277 aa)
  D-arabinose 5-phosphate + phosphoenolpyruvate + H2O = 3-deoxy-alpha-D-manno-2-octulosonate-8-phosphate + phosphate
- KdsB, CMP-2-keto-3-deoxyoctulosonic acid synthetase (COG1212; EC 2.7.7.38): EIO_RS13325 (WP_013385423.1, 266 aa)
  3-deoxy-alpha-D-manno-oct-2-ulosonate + CTP = CMP-3-deoxy-beta-D-manno-octulosonate + diphosphate
- KdtA, 3-deoxy-D-manno-octulosonic-acid transferase (COG1519; EC 2.4.99.12;EC 2.4.99.13): EIO_RS08465 (WP_013384500.1, 419 aa), EIO_RS13865 (WP_013385528.1, 306 aa), EIO_RS17635 (WP_162467597.1, 130 aa)
  a lipid IVA + CMP-3-deoxy-beta-D-manno-octulosonate = an alpha-Kdo-(2->6)-lipid IVA + CMP + H(+); an alpha-Kdo-(2->6)-lipid IVA + CMP-3-deoxy-beta-D-manno-octulosonate = an alpha-Kdo-(2->4)-alpha-Kdo-(2->6)-lipid IVA + CMP + H(+)
- LpxP, Palmitoleoyl-ACP: Kdo2-lipid-IV acyltransferase (COG1560; EC 2.3.1.242): EIO_RS11150 (WP_013385001.1, 300 aa)
  (9Z)-hexadecenoyl-[ACP] + alpha-Kdo-(2->4)-alpha-Kdo-(2->6)-lipid IVA (E. coli) = (9Z)-hexadecenoyl-(Kdo)2-lipid IVA (E. coli) + holo-[ACP]

Pathway or system: Lipid A biosynthesis.
